Pyruvate fermentation in Pectinatus brassicae

Class: Fermentation. Proteins placed by automatic annotation (unreviewed entries).

Sub-pathway: formate from pyruvate
Step 1 of 1: formate C-acetyltransferase (EC 2.3.1.54). Genes: HNR32_000816 (A0A840US68)
  formate + acetyl-CoA = pyruvate + CoA [RHEA:11844]
